A KEGG organism pathway
Organism: Trichodesmium erythraeum (Prokaryotes > Bacteria > Cyanobacteriota > Trichodesmium)
Genes are placed on KEGG's reference pathway by orthology. The organism may not use every step.

## Genes
Tery_1351: Chromosome segregation ATPase-like protein [K11003]
Tery_0224: secretion protein HlyD [K11003]
Tery_0225: bacteriocin-processing peptidase. Cysteine peptidase. MEROPS family C39 [K11004]
Tery_1352: cyclic nucleotide-regulated ABC bacteriocin/lantibiotic exporters [K11004]
Tery_5077: protein-export membrane protein SecD [K03072]
Tery_5076: protein translocase subunit secF [K03074]
Tery_0267: protein translocase subunit secE/sec61 gamma [K03073]
Tery_1010: preprotein translocase, SecG subunit [K03075]
Tery_2994: protein translocase subunit secY/sec61 alpha [K03076]
Tery_4710: 60 kDa inner membrane insertion protein [K03217]
Tery_4635: protein translocase subunit secA [K03070; EC 7.4.2.8]
Tery_0738: signal recognition particle-docking protein FtsY [K03110]
Tery_2535: signal recognition particle subunit FFH/SRP54 (srp54) [K03106; EC 3.6.5.4]
Tery_2869: Sec-independent protein translocase TatA [K03116]
Tery_1812: Sec-independent protein translocase TatC [K03118]
Tery_4644: Allergen V5/Tpx-1 related [K11904]

This pathway is Bacterial secretion system - Trichodesmium erythraeum.
KEGG pathway ter03070
Class: Environmental Information Processing > Membrane transport
